7-cyano-7-deazaguanine biosynthesis in Flavisolibacter tropicus

Class: Purine metabolism. Proteins placed by automatic annotation (unreviewed entries).

Member: 6-carboxytetrahydropterin synthase (EC 4.1.2.50). Genes: SY85_08215 (A0A172TTP6), SY85_08210 (A0A172TTW9)
  7,8-dihydroneopterin 3'-triphosphate + H2O = 6-carboxy-5,6,7,8-tetrahydropterin + triphosphate + acetaldehyde + 2 H(+) [RHEA:27966]
Member: 7-carboxy-7-deazaguanine synthase (EC 4.3.99.3). Genes: queE (SY85_11515, A0A172TVM6)
  6-carboxy-5,6,7,8-tetrahydropterin + H(+) = 7-carboxy-7-carbaguanine + NH4(+) [RHEA:27974]
Member: 7-cyano-7-deazaguanine synthase (EC 6.3.4.20). Genes: queC (SY85_11520, A0A172TWB3)
  7-carboxy-7-carbaguanine + NH4(+) + 2 ATP = 7-cyano-7-carbaguanine + 2 AMP + 2 diphosphate + 2 H(+) [RHEA:27982]
